# Fructose and mannose metabolism - Desulfococcus multivorans
KEGG pathway dml00051
Organism: Desulfococcus multivorans (Prokaryotes > Bacteria > Thermodesulfobacteriota > Desulfococcus)
Projected from a reference pathway through KEGG orthologs, so not all of it need apply to this organism.
Class: Metabolism > Carbohydrate metabolism

## GDP-Man biosynthesis, Fru-6P => GDP-Man (module M01000, complete in this genome)
(1) D-Fructose 6-phosphate <=> D-Mannose 6-phosphate. D-Mannose 6-phosphate <=> D-Fructose 6-phosphate (R00772, EC 5.3.1.8). Catalysed by mannose-6-phosphate isomerase: manA (Dmul_21610); mannose-1-phosphate guanylyltransferase / mannose-6-phosphate isomerase: manC (Dmul_27030).
(2) D-Mannose 6-phosphate <=> D-Mannose 1-phosphate (R01818, EC 5.4.2.8). Catalysed by phosphomannomutase / phosphoglucomutase: algC (Dmul_39060).
(3) D-Mannose 1-phosphate => GDP-mannose. GTP + D-Mannose 1-phosphate <=> Diphosphate + GDP-mannose (R00885, EC 2.7.7.13). Catalysed by mannose-1-phosphate guanylyltransferase / mannose-6-phosphate isomerase: manC.

## GDP-L-Fuc biosynthesis, GDP-Man => GDP-L-Fuc (module M01016, complete in this genome)
(1) GDP-mannose => GDP-4-dehydro-6-deoxy-D-mannose. GDP-mannose <=> GDP-4-dehydro-6-deoxy-D-mannose + H2O (R00888, EC 4.2.1.47). Catalysed by GDPmannose 4,6-dehydratase: gmd (Dmul_33450).
(2) GDP-4-dehydro-6-deoxy-D-mannose => GDP-L-fucose. GDP-L-fucose + NADP+ <=> GDP-4-dehydro-6-deoxy-D-mannose + NADPH + H+ (R05692, EC 1.1.1.271). Catalysed by GDP-L-fucose synthase: Dmul_33460.

## Further reactions
D-Fructose => D-Fructose 6-phosphate. ATP + D-Fructose <=> ADP + D-Fructose 6-phosphate (R00760, EC 2.7.1.4). Catalysed by fructokinase: Dmul_00740.
D-Fructose 6-phosphate => D-Fructose 1,6-bisphosphate. ATP + D-Fructose 6-phosphate <=> ADP + D-Fructose 1,6-bisphosphate (R00756, EC 2.7.1.11). Catalysed by 6-phosphofructokinase 1: pfk (Dmul_09480); ATP-dependent phosphofructokinase / diphosphate-dependent phosphofructokinase: pfkA2 (Dmul_32130).
D-Fructose 6-phosphate <=> D-Fructose 1,6-bisphosphate. Diphosphate + D-Fructose 6-phosphate <=> Orthophosphate + D-Fructose 1,6-bisphosphate (R00764, EC 2.7.1.90). Catalysed by diphosphate-dependent phosphofructokinase: pfkA1 (Dmul_12220); ATP-dependent phosphofructokinase / diphosphate-dependent phosphofructokinase: pfkA2.
D-Fructose 1,6-bisphosphate <=> D-Glyceraldehyde 3-phosphate. D-Fructose 1,6-bisphosphate <=> Glycerone phosphate + D-Glyceraldehyde 3-phosphate (R01068, EC 4.1.2.13). Catalysed by fructose-bisphosphate aldolase, class II: Dmul_11710.
D-Glyceraldehyde 3-phosphate <=> Glycerone phosphate (R01015, EC 5.3.1.1). Catalysed by triosephosphate isomerase (TIM): tpiA (Dmul_10370).
D-Fructose 1-phosphate <=> Glycerone phosphate + D-Glyceraldehyde (R02568, EC 4.1.2.13). Catalysed by fructose-bisphosphate aldolase, class II: Dmul_11710.
D-Mannose => D-Mannose 6-phosphate. Protein N(pi)-phospho-L-histidine + D-Mannose <=> Protein histidine + D-Mannose 6-phosphate (R02630, EC 2.7.1.191). Catalysed by mannose PTS system EIIA component: Dmul_10360.
2,4-Diketo-3-deoxy-L-fuconate => (S)-Lactate. 2,4-Diketo-3-deoxy-L-fuconate + H2O <=> (S)-Lactate + Pyruvate (R10691, EC 3.7.1.26). Catalysed by 2,4-didehydro-3-deoxy-L-rhamnonate hydrolase: Dmul_09330.
L-Fuculose 1-phosphate => (S)-Lactaldehyde + Glycerone phosphate. L-Fuculose 1-phosphate <=> Glycerone phosphate + (S)-Lactaldehyde (R02262, EC 4.1.2.17). Catalysed by L-fuculose-phosphate aldolase: fucA (Dmul_18710).
D-Allose 6-phosphate <=> D-Allulose 6-phosphate (R09030, EC 5.3.1.6). Catalysed by ribose 5-phosphate isomerase B: rpiB (Dmul_15520).

## Compounds on the reference map, across all species
D-Fructose 6-phosphate; D-Fructose; GDP-mannose; Glycerone phosphate; D-Glyceraldehyde 3-phosphate; D-Mannose; (S)-Lactate; L-Sorbose; alpha-D-Glucose; D-Mannose 6-phosphate; GDP-L-fucose; D-Fructose 1,6-bisphosphate; Mannitol; (S)-Lactaldehyde; Mannan; L-Rhamnose; D-Glyceraldehyde; D-Mannose 1-phosphate; D-Mannitol 1-phosphate; beta-D-Fructose 2,6-bisphosphate; D-Sorbitol; L-Rhamnulose; GDP-D-mannuronate; L-Fucose; D-Fructose 1-phosphate; Sorbitol 6-phosphate; L-Fuculose 1-phosphate; L-Rhamnulose 1-phosphate; GDP-4-dehydro-6-deoxy-D-mannose; Fructan; D-Allose; L-Fuconate; L-Fuculose; (Alginate)n; L-Rhamnonate; L-Rhamnofuranose; 1,4-beta-D-Mannan; Sorbose 1-phosphate; D-Allose 6-phosphate; GDP-6-deoxy-D-talose; L-Fucose 1-phosphate; L-Rhamnono-1,4-lactone; GDP-6-deoxy-D-mannose; beta-D-Fructose 2-phosphate; 2-Dehydro-3-deoxy-L-fuconate; 2-Dehydro-3-deoxy-L-rhamnonate; (beta-D-Mannuronate)n; Oligouronide with 4-deoxy-alpha-L-erythro-hex-4-enopyranuronosyl group; ADP-mannose; 2-(alpha-D-Mannosyl)-3-phosphoglycerate; 2-O-(alpha-D-Mannosyl)-D-glycerate; L-Fucono-1,5-lactone; D-Allulose 6-phosphate; 2,4-Diketo-3-deoxy-L-fuconate; beta-L-Fucopyranose

## Modules complete in this genome
GDP-L-Fuc biosynthesis, GDP-Man => GDP-L-Fuc (M01016)
GDP-Man biosynthesis, Fru-6P => GDP-Man (M01000)

## Related pathways
Glycolysis / Gluconeogenesis; Galactose metabolism; Ascorbate and aldarate metabolism; Amino sugar and nucleotide sugar metabolism; Pyruvate metabolism
